Organism: Zhihengliuella halotolerans. Proteins placed by automatic annotation (unreviewed entries).

Sub-pathway: D-xylulose 5-phosphate from L-arabinose (bacterial route)
Step 1 of 3: L-arabinose isomerase (EC 5.3.1.4). Genes: araA (EV380_0429, A0A4Q8AA14)
  beta-L-arabinopyranose = L-ribulose [RHEA:14821]

Pathway: L-arabinose degradation via L-ribulose (carbohydrate degradation) in Zhihengliuella halotolerans.
